CDP-diacylglycerol biosynthesis in Hansschlegelia zhihuaiae

Class: Phospholipid metabolism. Proteins placed by automatic annotation (unreviewed entries).

Sub-pathway: CDP-diacylglycerol from sn-glycerol 3-phosphate
Step 3 of 3: phosphatidate cytidylyltransferase (EC 2.7.7.41). Genes: EK403_04720 (A0A4Q0MMU9)
  a 1,2-diacyl-sn-glycero-3-phosphate + CTP + H(+) = a CDP-1,2-diacyl-sn-glycerol + diphosphate [RHEA:16229]
